Dca32779 targets
Dianthus caryophyllus, PlantRegMap

Method: promoter scan with the factor's binding motif, no further support

Genes with the motif in their promoter (752):
Dca8892, Dca40435, Dca1423, Dca47526, Dca59908, Dca9645, Dca45043, Dca58821, Dca50993, Dca41130, Dca27411, Dca98, Dca61568, Dca1854, Dca3539, Dca41366, Dca34421, Dca15787, Dca23747, Dca33894, Dca580, Dca18755, Dca13081, Dca16402, Dca32660,
Dca9725, Dca6956, Dca15730, Dca25791, Dca46644, Dca28496, Dca11631, Dca12131, Dca62573, Dca489, Dca5220, Dca51398, Dca42055, Dca3602, Dca2479, Dca20611, Dca52725, Dca54571, Dca43780, Dca25882, Dca62073, Dca26939, Dca43721, Dca23132, Dca40356,
Dca41569, Dca40510, Dca29673, Dca60513, Dca52255, Dca198, Dca39594, Dca18292, Dca28574, Dca18368, Dca60891, Dca248, Dca45853, Dca48482, Dca58235, Dca29807, Dca52778, Dca15201, Dca26930, Dca17350, Dca48420, Dca683, Dca61738, Dca48674, Dca44234,
Dca55116, Dca33342, Dca61016, Dca22641, Dca58083, Dca16193, Dca5489, Dca42276, Dca10326, Dca15965, Dca36947, Dca39434, Dca18677, Dca40960, Dca161, Dca32344, Dca40120, Dca62281, Dca21861, Dca54654, Dca49063, Dca48053, Dca18924, Dca25176, Dca49602,
Dca55221, Dca25536, Dca50415, Dca14548, Dca40900, Dca47389, Dca21201, Dca32774, Dca11949, Dca23939, Dca40615, Dca22792, Dca11922, Dca6799, Dca28152, Dca12549, Dca18028, Dca23598, Dca49457, Dca1811, Dca9347, Dca48724, Dca41952, Dca48634, Dca57302,
Dca55094, Dca58728, Dca51930, Dca36458, Dca49217, Dca46029, Dca22685, Dca25511, Dca59483, Dca57218, Dca46609, Dca56257, Dca57468, Dca25687, Dca57654, Dca47882, Dca27172, Dca62119, Dca49216, Dca20725, Dca7828, Dca28094, Dca42744, Dca26675, Dca23265,
Dca29560, Dca35678, Dca21968, Dca30971, Dca50394, Dca27124, Dca2862, Dca27268, Dca3900, Dca28925, Dca48627, Dca8192, Dca49074, Dca45840, Dca4233, Dca23797, Dca18671, Dca21122, Dca2665, Dca43281, Dca51052, Dca61960, Dca42356, Dca2477, Dca1040,
Dca62174, Dca30126, Dca36522, Dca46070, Dca37248, Dca43850, Dca6625, Dca48581, Dca33108, Dca24145, Dca27507, Dca52421, Dca11209, Dca18765, Dca15110, Dca25263, Dca32569, Dca43965, Dca58186, Dca6317, Dca53926, Dca7448, Dca20641, Dca6612, Dca62362,
Dca44130, Dca20382, Dca39278, Dca53307, Dca48099, Dca34126, Dca26054, Dca35920, Dca8175, Dca4384, Dca19818, Dca23099, Dca42942, Dca59124, Dca9264, Dca61735, Dca39592, Dca30762, Dca8170, Dca55909, Dca32819, Dca30514, Dca40427, Dca2889, Dca39001,
Dca17952, Dca5710, Dca47145, Dca59494, Dca51912, Dca10253, Dca15890, Dca14196, Dca16050, Dca10437, Dca34999, Dca25850, Dca40447, Dca26756, Dca6746, Dca47410, Dca45768, Dca58554, Dca18858, Dca38809, Dca35026, Dca34816, Dca8404, Dca25173, Dca41902,
Dca32153, Dca39067, Dca4226, Dca54638, Dca1366, Dca26159, Dca39608, Dca16782, Dca56383, Dca6494, Dca58531, Dca49674, Dca58427, Dca23403, Dca56080, Dca28411, Dca56755, Dca48980, Dca35025, Dca11790, Dca34775, Dca40407, Dca49294, Dca23358, Dca56564,
Dca53688, Dca51997, Dca6202, Dca7846, Dca41407, Dca43788, Dca3288, Dca31942, Dca39641, Dca18182, Dca34205, Dca23720, Dca30179, Dca5635, Dca60025, Dca18952, Dca49524, Dca13569, Dca50021, Dca49973, Dca34088, Dca58426, Dca24583, Dca47236, Dca49972,
Dca31958, Dca31462, Dca6940, Dca19100, Dca10515, Dca30813, Dca52950, Dca57379, Dca30612, Dca13571, Dca7383, Dca52906, Dca5189, Dca10917, Dca48110, Dca19184, Dca36285, Dca27108, Dca19269, Dca21337, Dca11407, Dca8115, Dca15197, Dca22222, Dca44037,
Dca30931, Dca40449, Dca8349, Dca13904, Dca46702, Dca23079, Dca6324, Dca42041, Dca46783, Dca9833, Dca45015, Dca956, Dca43716, Dca18519, Dca57940, Dca42160, Dca15490, Dca48991, Dca57244, Dca12439, Dca2874, Dca36195, Dca10314, Dca46784, Dca28880,
Dca13653, Dca17780, Dca3137, Dca37543, Dca22863, Dca45913, Dca57668, Dca32868, Dca28658, Dca29974, Dca50195, Dca16147, Dca34665, Dca3955, Dca27440, Dca20797, Dca36237, Dca19206, Dca17632, Dca51433, Dca61531, Dca48489, Dca23476, Dca43953, Dca35500,
Dca29349, Dca54754, Dca42604, Dca52379, Dca48594, Dca18970, Dca28081, Dca5199, Dca5929, Dca36576, Dca45126, Dca50222, Dca55177, Dca45877, Dca38436, Dca19350, Dca14268, Dca8763, Dca16371, Dca9630, Dca12076, Dca21406, Dca28005, Dca58875, Dca35644,
Dca54192, Dca799, Dca10879, Dca33497, Dca46524, Dca54645, Dca33939, Dca12971, Dca38099, Dca55119, Dca43243, Dca40024, Dca29266, Dca62509, Dca6456, Dca2863, Dca22027, Dca25535, Dca46191, Dca13911, Dca3815, Dca10607, Dca4893, Dca23981, Dca62625,
Dca42364, Dca21300, Dca58884, Dca37906, Dca45786, Dca39460, Dca41252, Dca57667, Dca20419, Dca22815, Dca45538, Dca19215, Dca47745, Dca57199, Dca49339, Dca22871, Dca39568, Dca5188, Dca56684, Dca27409, Dca11941, Dca5224, Dca36250, Dca29952, Dca46845,
Dca4240, Dca33878, Dca54326, Dca4647, Dca50635, Dca31683, Dca9558, Dca31622, Dca27694, Dca61184, Dca13599, Dca6909, Dca11408, Dca59771, Dca27259, Dca54673, Dca16989, Dca7860, Dca25603, Dca24281, Dca21804, Dca8708, Dca19183, Dca12111, Dca7260,
Dca58603, Dca44167, Dca45109, Dca53663, Dca19224, Dca2071, Dca1790, Dca25147, Dca43149, Dca19775, Dca30766, Dca37330, Dca24636, Dca32229, Dca87, Dca49900, Dca11951, Dca24055, Dca48832, Dca2638, Dca57819, Dca50029, Dca17072, Dca37779, Dca35704,
Dca19670, Dca3698, Dca41335, Dca61635, Dca39591, Dca16561, Dca28579, Dca12614, Dca32521, Dca2364, Dca37495, Dca38280, Dca15487, Dca43271, Dca30812, Dca3158, Dca22629, Dca55826, Dca16885, Dca5200, Dca33614, Dca41373, Dca47118, Dca1680, Dca22545,
Dca27419, Dca15352, Dca32036, Dca47523, Dca19135, Dca6410, Dca20739, Dca253, Dca6560, Dca1274, Dca56558, Dca10950, Dca7462, Dca15096, Dca42259, Dca61028, Dca39773, Dca5196, Dca56174, Dca58151, Dca43691, Dca16987, Dca14180, Dca61007, Dca52428,
Dca48480, Dca27911, Dca13009, Dca31575, Dca11658, Dca50530, Dca8179, Dca12199, Dca33448, Dca20775, Dca17209, Dca14342, Dca59905, Dca17848, Dca3874, Dca43308, Dca51004, Dca60512, Dca18783, Dca62372, Dca52775, Dca22968, Dca36185, Dca50830, Dca52987,
Dca7272, Dca23791, Dca51057, Dca57773, Dca34721, Dca26353, Dca735, Dca42020, Dca49786, Dca57577, Dca30046, Dca31621, Dca17883, Dca2868, Dca36950, Dca10577, Dca8816, Dca55443, Dca6035, Dca34161, Dca27262, Dca27273, Dca3125, Dca58998, Dca60827,
Dca28054, Dca27421, Dca60413, Dca40915, Dca5084, Dca29277, Dca38292, Dca14274, Dca42566, Dca30, Dca61312, Dca49033, Dca6641, Dca14375, Dca50369, Dca44594, Dca48732, Dca32943, Dca2355, Dca10031, Dca46429, Dca42638, Dca57694, Dca19178, Dca23772,
Dca17154, Dca11031, Dca45924, Dca1786, Dca31708, Dca51219, Dca943, Dca34040, Dca25779, Dca46248, Dca50427, Dca19311, Dca59593, Dca14632, Dca15614, Dca17655, Dca40947, Dca24877, Dca28251, Dca34160, Dca26346, Dca8891, Dca14880, Dca34364, Dca48077,
Dca16756, Dca15818, Dca49107, Dca57790, Dca37951, Dca15190, Dca22553, Dca16065, Dca37370, Dca46267, Dca49773, Dca42089, Dca10230, Dca6994, Dca5839, Dca61764, Dca43790, Dca37640, Dca62112, Dca57113, Dca41129, Dca57609, Dca48996, Dca6325, Dca54252,
Dca6409, Dca31062, Dca46387, Dca9047, Dca35874, Dca34385, Dca6777, Dca39533, Dca50545, Dca40765, Dca33895, Dca4475, Dca36750, Dca19099, Dca48966, Dca18306, Dca58522, Dca38449, Dca36460, Dca28086, Dca61621, Dca19147, Dca42532, Dca39987, Dca57746,
Dca58883, Dca55693, Dca39611, Dca49429, Dca34710, Dca38792, Dca7341, Dca1883, Dca59888, Dca19963, Dca42040, Dca61645, Dca37531, Dca40511, Dca5492, Dca11762, Dca53115, Dca10197, Dca26001, Dca27412, Dca4572, Dca27749, Dca29031, Dca30120, Dca60915,
Dca19484, Dca40196, Dca61753, Dca35022, Dca38406, Dca55018, Dca62270, Dca27798, Dca60824, Dca43731, Dca30737, Dca5845, Dca31934, Dca7976, Dca20830, Dca30963, Dca62491, Dca61442, Dca57045, Dca60237, Dca53095, Dca31276, Dca60600, Dca29233, Dca54069,
Dca23991, Dca39163
